L-histidine degradation into L-glutamate in Nocardioides jejuensis

Class: Amino-acid degradation. Proteins placed by automatic annotation (unreviewed entries).

Sub-pathway: N-formimidoyl-L-glutamate from L-histidine
Step 1 of 3: histidine ammonia-lyase (EC 4.3.1.3). Genes: hutH (EPD65_11210, A0A4R1C178)
  L-histidine = trans-urocanate + NH4(+) [RHEA:21232]
Step 2 of 3: urocanate hydratase (EC 4.2.1.49). Genes: hutU (EPD65_11195, A0A4R1BZ75)
  4-imidazolone-5-propanoate = trans-urocanate + H2O [RHEA:13101]
Step 3 of 3: imidazolonepropionase (EC 3.5.2.7). Genes: hutI (EPD65_11170, A0A4R1BZ65)
  4-imidazolone-5-propanoate + H2O = N-formimidoyl-L-glutamate [RHEA:23660]
